Organism: Mucor lusitanicus CBS 277.49. Proteins placed by automatic annotation (unreviewed entries).

Sub-pathway: protoheme from protoporphyrin-IX
Step 1 of 1: protoporphyrin ferrochelatase (EC 4.98.1.1). Genes: MUCCIDRAFT_157486 (A0A168GZT6)
  heme b + 2 H(+) = protoporphyrin IX + Fe(2+) [RHEA:22584]

Pathway: protoheme biosynthesis (porphyrin-containing compound metabolism) in Mucor lusitanicus CBS 277.49.
